MapMan bin: Cell wall organisation > sporopollenin > biosynthesis > transcriptional key regulator (MS188)
Species: Oryza alta
Database: MapMan bin assignment (PLAZA 5.0)
Identifier: 21.8.1.2
Parent bin: Cell wall organisation > sporopollenin > biosynthesis

Genes assigned to this bin (2):
- GWHGAZTO079717
- GWHGAZTO030043
